Ubiquinone biosynthesis in Thiothrix nivea DSM 5205

Class: Cofactor biosynthesis. Proteins placed by automatic annotation (unreviewed entries).

Member: 4-hydroxybenzoate polyprenyltransferase (EC 2.5.1.39). Genes: ubiA (Thini_2376, A0A656HHT2)
  all-trans-octaprenyl diphosphate + 4-hydroxybenzoate = 4-hydroxy-3-(all-trans-octaprenyl)benzoate + diphosphate [RHEA:27782]
Member: 2-methoxy-6-polyprenyl-1,4-benzoquinol methylase (EC 2.1.1.201); demethylmenaquinone methyltransferase (EC 2.1.1.163). Genes: ubiE (Thini_1765, A0A656HFR6)
  a 2-methoxy-6-(all-trans-polyprenyl)benzene-1,4-diol + S-adenosyl-L-methionine = a 5-methoxy-2-methyl-3-(all-trans-polyprenyl)benzene-1,4-diol + S-adenosyl-L-homocysteine + H(+) [RHEA:28286]
  a 2-demethylmenaquinol + S-adenosyl-L-methionine = a menaquinol + S-adenosyl-L-homocysteine + H(+) [RHEA:42640]
Member: 4-hydroxy-3-polyprenylbenzoate decarboxylase (EC 4.1.1.98). Genes: ubiD (Thini_2035, A0A656HDX2)
  a 4-hydroxy-3-(all-trans-polyprenyl)benzoate + H(+) = a 2-(all-trans-polyprenyl)phenol + CO2 [RHEA:41680]
Member: 3-demethylubiquinol 3-O-methyltransferase (EC 2.1.1.64); 2-polyprenyl-6-hydroxyphenol methylase (EC 2.1.1.222). Genes: ubiG (Thini_1417, A0A656HF46)
  a 3-demethylubiquinol + S-adenosyl-L-methionine = a ubiquinol + S-adenosyl-L-homocysteine + H(+) [RHEA:44380]
  a 3-(all-trans-polyprenyl)benzene-1,2-diol + S-adenosyl-L-methionine = a 2-methoxy-6-(all-trans-polyprenyl)phenol + S-adenosyl-L-homocysteine + H(+) [RHEA:31411]
Member: 3-demethoxyubiquinol 3-hydroxylase (EC 1.14.99.60). Genes: coq7 (Thini_3149, A0A656HHI5)
  a 5-methoxy-2-methyl-3-(all-trans-polyprenyl)benzene-1,4-diol + AH2 + O2 = a 3-demethylubiquinol + A + H2O [RHEA:50908]
Other members. Genes: Thini_1273 (A0A656HA76), Thini_1278 (A0A656HEJ5), ubiJ (Thini_3067, A0A656HHB1), ubiK (Thini_2651, A0A656HIY0), ubiB (Thini_3059, A0A656HKN6)
